Hopanoid biosynthesis in Methylobacterium oryzae CBMB20

Class: Secondary metabolite biosynthesis. Proteins placed by automatic annotation (unreviewed entries).

Other members. Genes: shc (MOC_3575, A0A089NXS0), MOC_6001 (A0A089P0I8)
